Organism: Planococcus plakortidis. Proteins placed by automatic annotation (unreviewed entries).

Sub-pathway: (S)-dihydroorotate from bicarbonate
Step 1 of 3: carbamoyl-phosphate synthase (glutamine-hydrolyzing) (EC 6.3.5.5); glutaminase (EC 3.5.1.2). Genes: carA (BBI15_05540, A0A1C7E8C3), carA (BBI15_11965, A0A1C7EAV7)
  hydrogencarbonate + L-glutamine + 2 ATP + H2O = carbamoyl phosphate + L-glutamate + 2 ADP + phosphate + 2 H(+) [RHEA:18633]
  L-glutamine + H2O = L-glutamate + NH4(+) [RHEA:15889]
Step 1 of 3: carbamoyl-phosphate synthase (glutamine-hydrolyzing) (EC 6.3.5.5); carbamoyl-phosphate synthase (ammonia) (EC 6.3.4.16). Genes: carB (BBI15_05535, A0A1C7E7L9)
  hydrogencarbonate + L-glutamine + 2 ATP + H2O = carbamoyl phosphate + L-glutamate + 2 ADP + phosphate + 2 H(+) [RHEA:18633]
  hydrogencarbonate + NH4(+) + 2 ATP = carbamoyl phosphate + 2 ADP + phosphate + 2 H(+) [RHEA:18029]
Step 2 of 3: aspartate carbamoyltransferase (EC 2.1.3.2). Genes: pyrB (BBI15_05550, A0A1C7ECI5)
  carbamoyl phosphate + L-aspartate = N-carbamoyl-L-aspartate + phosphate + H(+) [RHEA:20013]
Step 3 of 3: dihydroorotase (EC 3.5.2.3). Genes: pyrC (BBI15_05545, A0A1C7E7K9)
  (S)-dihydroorotate + H2O = N-carbamoyl-L-aspartate + H(+) [RHEA:24296]

Sub-pathway: orotate from (S)-dihydroorotate (NAD(+) route)
Step 1 of 1: dihydroorotate dehydrogenase (NAD(+)) (EC 1.3.1.14). Genes: pyrD (BBI15_05525, A0A1C7E6V3)
  (S)-dihydroorotate + NAD(+) = orotate + NADH + H(+) [RHEA:13513]
  (S)-dihydroorotate + A = orotate + AH2 [RHEA:18073]

Sub-pathway: UMP from orotate
Step 1 of 2: orotate phosphoribosyltransferase (EC 2.4.2.10). Genes: pyrE (BBI15_05515, A0A1C7E8E2)
  orotidine 5'-phosphate + diphosphate = orotate + 5-phospho-alpha-D-ribose 1-diphosphate [RHEA:10380]
Step 2 of 2: orotidine-5'-phosphate decarboxylase (EC 4.1.1.23). Genes: pyrF (BBI15_05520, A0A1C7E6S6)
  orotidine 5'-phosphate + H(+) = UMP + CO2 [RHEA:11596]

Not placed at a step:
Other members. Genes: pyrK (BBI15_05530, A0A1C7E7N8)

Pathway: UMP biosynthesis via de novo pathway (pyrimidine metabolism) in Planococcus plakortidis.
